Pathway: Propanoate metabolism - Macrotis lagotis (bilby)
KEGG pathway mlao00640
Organism: Macrotis lagotis (bilby) (Eukaryotes > Animals > Mammals > other Metatheria)
Genes are placed on KEGG's reference pathway by orthology. The organism may not use every step.
Only part of this genome's gene assignments is listed here.
Class: Metabolism > Carbohydrate metabolism

Propanoyl-CoA metabolism, propanoyl-CoA => succinyl-CoA (module M00741, complete in this genome)
1) Propanoyl-CoA => (S)-Methylmalonyl-CoA. ATP + Propanoyl-CoA + HCO3- <=> ADP + Orthophosphate + (S)-Methylmalonyl-CoA (R01859, EC 6.4.1.3). Catalysed by propionyl-CoA carboxylase alpha subunit: PCCA (141491240); propionyl-CoA carboxylase beta subunit: PCCB (141507300).
2) (S)-Methylmalonyl-CoA <=> (R)-Methylmalonyl-CoA. (R)-Methylmalonyl-CoA <=> (S)-Methylmalonyl-CoA (R02765, EC 5.1.99.1). Catalysed by methylmalonyl-CoA/ethylmalonyl-CoA epimerase: MCEE (141521565).
3) (R)-Methylmalonyl-CoA <=> Succinyl-CoA (R00833, EC 5.4.99.2). Catalysed by methylmalonyl-CoA mutase: MMUT (141523732).

Malonate semialdehyde pathway, propanoyl-CoA => acetyl-CoA (module M00013, partly present)
1) Propanoyl-CoA <=> Propenoyl-CoA. Electron-transferring flavoprotein + Propanoyl-CoA <=> Reduced electron-transferring flavoprotein + Propenoyl-CoA (R04432, EC 1.3.8.1). Catalysed by butyryl-CoA dehydrogenase: ACADS (141501758). Alternatively: Propanoyl-CoA + Oxygen <=> Propenoyl-CoA + Hydrogen peroxide (R12356, EC 1.3.3.6). Catalysed by acyl-CoA oxidase: 141492021, ACOX1 (141514069).
2) Propenoyl-CoA <=> 3-Hydroxypropionyl-CoA. 3-Hydroxypropionyl-CoA <=> Propenoyl-CoA + H2O (R03045, EC 4.2.1.17). Catalysed by enoyl-CoA hydratase: ECHS1 (141520789); enoyl-CoA hydratase / 3-hydroxyacyl-CoA dehydrogenase / 3,2-trans-enoyl-CoA isomerase: EHHADH (141489006); enoyl-CoA hydratase / long-chain 3-hydroxyacyl-CoA dehydrogenase: HADHA (141504725).
3) 3-Hydroxypropionyl-CoA => 3-Hydroxypropanoate. 3-Hydroxypropanoate + CoA <=> 3-Hydroxypropionyl-CoA + H2O (R03158, EC 3.1.2.4). Catalysed by 3-hydroxyisobutyryl-CoA hydrolase: HIBCH (141507633).
4) 3-Hydroxypropanoate <=> 3-Oxopropanoate. Reaction R01608.
5) 3-Oxopropanoate => Acetyl-CoA. 3-Oxopropanoate + CoA + NAD+ <=> Acetyl-CoA + CO2 + NADH + H+ (R00705, EC 1.2.1.18, 1.2.1.27). Catalysed by malonate-semialdehyde dehydrogenase (acetylating) / methylmalonate-semialdehyde dehydrogenase: ALDH6A1 (141522360). Alternatively: 3-Oxopropanoate + CoA + NADP+ <=> Acetyl-CoA + CO2 + NADPH + H+ (R00706, EC 1.2.1.18). Catalysed by malonate-semialdehyde dehydrogenase (acetylating) / methylmalonate-semialdehyde dehydrogenase: ALDH6A1.

Further reactions
  Propanoyl-CoA <=> Propionyladenylate. Propionyladenylate + CoA <=> AMP + Propanoyl-CoA (R00926, EC 6.2.1.1, 6.2.1.17). Catalysed by acetyl-CoA synthetase: ACSS1 (141504357), ACSS2 (141505859); propionyl-CoA synthetase: ACSS3 (141515161).
  Propionyladenylate <=> Propanoate. ATP + Propanoate <=> Diphosphate + Propionyladenylate (R01354, EC 6.2.1.1, 6.2.1.17). Catalysed by acetyl-CoA synthetase: ACSS1, ACSS2; propionyl-CoA synthetase: ACSS3.
  Thiamin diphosphate + 2-Oxobutanoate => 2-(alpha-Hydroxypropyl)thiamine diphosphate. 2-Oxobutanoate + Thiamin diphosphate <=> 2-(alpha-Hydroxypropyl)thiamine diphosphate + CO2 (R10996, EC 1.2.4.4). Catalysed by 2-oxoisovalerate dehydrogenase E1 component subunit alpha: BCKDHA (141509533); 2-oxoisovalerate dehydrogenase E1 component subunit beta: BCKDHB (141523855).
  2-(alpha-Hydroxypropyl)thiamine diphosphate + Enzyme N6-(lipoyl)lysine <=> Enzyme N6-(S-propyldihydrolipoyl)lysine + Thiamin diphosphate (R10997, EC 1.2.4.4). Catalysed by 2-oxoisovalerate dehydrogenase E1 component subunit alpha: BCKDHA; 2-oxoisovalerate dehydrogenase E1 component subunit beta: BCKDHB.
  Enzyme N6-(S-propyldihydrolipoyl)lysine => Enzyme N6-(dihydrolipoyl)lysine + Propanoyl-CoA. Propanoyl-CoA + Enzyme N6-(dihydrolipoyl)lysine <=> CoA + Enzyme N6-(S-propyldihydrolipoyl)lysine (R10998, EC 2.3.1.168). Catalysed by 2-oxoisovalerate dehydrogenase E2 component (dihydrolipoyl transacylase): DBT (141488294).
  Enzyme N6-(dihydrolipoyl)lysine => Enzyme N6-(lipoyl)lysine. Enzyme N6-(dihydrolipoyl)lysine + NAD+ <=> Enzyme N6-(lipoyl)lysine + NADH + H+ (R07618, EC 1.8.1.4). Catalysed by dihydrolipoyl dehydrogenase: DLD (141493062).
  beta-Alanine <=> 3-Oxopropanoate. beta-Alanine + 2-Oxoglutarate <=> 3-Oxopropanoate + L-Glutamate (R00908, EC 2.6.1.19). Catalysed by 4-aminobutyrate aminotransferase / (S)-3-amino-2-methylpropionate transaminase: ABAT (141495235).
  Acetyl-CoA => Malonyl-CoA. ATP + Acetyl-CoA + HCO3- <=> ADP + Orthophosphate + Malonyl-CoA (R00742, EC 6.4.1.2). Catalysed by acetyl-CoA carboxylase / biotin carboxylase 2: ACACB (141501791); acetyl-CoA carboxylase / biotin carboxylase 1: ACACA (141513557).
  Malonyl-CoA => Acetyl-CoA. Malonyl-CoA <=> Acetyl-CoA + CO2 (R00233, EC 4.1.1.9). Catalysed by malonyl-CoA decarboxylase: MLYCD (141504629).
  (S)-Methylmalonyl-CoA => Propanoyl-CoA. (S)-Methylmalonyl-CoA <=> Propanoyl-CoA + CO2 (R00923, EC 4.1.1.-). Catalysed by ethylmalonyl-CoA/methylmalonyl-CoA decarboxylase: ECHDC1 (141487934).
  (S)-Methylmalonate semialdehyde => Propanoyl-CoA. (S)-Methylmalonate semialdehyde + CoA + NAD+ <=> Propanoyl-CoA + CO2 + NADH + H+ (R00935, EC 1.2.1.27). Catalysed by malonate-semialdehyde dehydrogenase (acetylating) / methylmalonate-semialdehyde dehydrogenase: ALDH6A1.
  Succinate <=> Succinyl-CoA. GTP + Succinate + CoA <=> GDP + Orthophosphate + Succinyl-CoA (R00432, EC 6.2.1.4). Catalysed by succinyl-CoA synthetase alpha subunit: SUCLG1 (141495127); succinyl-CoA synthetase beta subunit: SUCLG2 (141496324), SUCLA2 (141508462).
  2-Hydroxybutanoic acid <=> 2-Oxobutanoate. 2-Hydroxybutanoic acid + NAD+ <=> 2-Oxobutanoate + NADH + H+ (R01000, EC 1.1.1.27). Catalysed by L-lactate dehydrogenase: 141511195.

Modules complete in this genome
  Propanoyl-CoA metabolism, propanoyl-CoA => succinyl-CoA (M00741)
